Pathway: Lipoic acid metabolism - Rhynchophorus ferrugineus (red palm weevil)
KEGG pathway rfg00785
Organism: Rhynchophorus ferrugineus (red palm weevil) (Eukaryotes > Animals > Insects > Coleoptera)
Projected from a reference pathway through KEGG orthologs, so not all of it need apply to this organism.
Class: Metabolism > Metabolism of cofactors and vitamins

Glycine cleavage system (module M00621, complete in this genome):
(1) Glycine + Lipoylprotein <=> [Protein]-S8-aminomethyldihydrolipoyllysine + CO2 (R03425, EC 1.4.4.2). Catalysed by glycine cleavage system P protein (glycine dehydrogenase): 143199812.
(2) [Protein]-S8-aminomethyldihydrolipoyllysine + Tetrahydrofolate <=> Dihydrolipoylprotein + 5,10-Methylenetetrahydrofolate + Ammonia (R04125, EC 2.1.2.10). Catalysed by glycine cleavage system T protein (aminomethyltransferase): 143193568.
(3) Dihydrolipoylprotein <=> Lipoylprotein. Dihydrolipoylprotein + NAD+ <=> Lipoylprotein + NADH + H+ (R03815, EC 1.8.1.4). Catalysed by dihydrolipoyl dehydrogenase: 143199646.
(4) From the substrate of step 2: Glycine + Tetrahydrofolate => Ammonia + 5,10-Methylenetetrahydrofolate. Glycine + Tetrahydrofolate + NAD+ <=> 5,10-Methylenetetrahydrofolate + Ammonia + CO2 + NADH + H+ (R01221, EC 1.4.1.27). Catalysed by glycine cleavage system P protein (glycine dehydrogenase): 143199812; dihydrolipoyl dehydrogenase: 143199646; glycine cleavage system T protein (aminomethyltransferase): 143193568; glycine cleavage system H protein: ppl (143204248).

Lipoic acid biosynthesis, animals and bacteria, octanoyl-ACP => dihydrolipoyl-H => dihydrolipoyl-E2 (module M00883, complete in this genome):
(1) Octanoyl-[acp] => [Glycine cleavage system H]-N6-octanoyl-L-lysine. Octanoyl-[acp] + Glycine cleavage system H <=> [Glycine cleavage system H]-N6-octanoyl-L-lysine + Acyl-carrier protein (R12428, EC 2.3.1.181). Catalysed by lipoyl(octanoyl) transferase 2: Lipt2 (143195147).
(2) [Glycine cleavage system H]-N6-octanoyl-L-lysine => Dihydrolipoylprotein. [Glycine cleavage system H]-N6-octanoyl-L-lysine + [Fe-S] cluster scaffold protein carrying a [4Fe-4S]2+ cluster + 2 S-Adenosyl-L-methionine + 2 Reduced [2Fe-2S] ferredoxin + 8 H+ <=> Dihydrolipoylprotein + [Fe-S] cluster scaffold protein + 2 Hydrogen sulfide + 4 Fe2+ + 2 L-Methionine + 2 5'-Deoxyadenosine + 2 Oxidized [2Fe-2S] ferredoxin (R12424, EC 2.8.1.8). Catalysed by lipoyl synthase: Las (143191408).
(3) Dihydrolipoylprotein => Enzyme N6-(dihydrolipoyl)lysine. Dihydrolipoylprotein + Lipoyl-carrier protein E2 <=> Glycine cleavage system H + Enzyme N6-(dihydrolipoyl)lysine (R12432, EC 2.3.1.204). Catalysed by lipoyltransferase 1: 143199209.

Lipoic acid biosynthesis, plants and bacteria, octanoyl-ACP => dihydrolipoyl-E2/H (module M00881, partly present):
(1) Octanoyl-[acp] => [Lipoyl-carrier protein E2]-N6-octanoyl-L-lysine. Octanoyl-[acp] + Lipoyl-carrier protein E2 <=> [Lipoyl-carrier protein E2]-N6-octanoyl-L-lysine + Acyl-carrier protein (R12427, EC 2.3.1.181). Catalysed by lipoyltransferase 1: 143199209.
(2) [Lipoyl-carrier protein E2]-N6-octanoyl-L-lysine => Enzyme N6-(dihydrolipoyl)lysine. [Lipoyl-carrier protein E2]-N6-octanoyl-L-lysine + [Fe-S] cluster scaffold protein carrying a [4Fe-4S]2+ cluster + 2 S-Adenosyl-L-methionine + 2 Reduced [2Fe-2S] ferredoxin + 8 H+ <=> Enzyme N6-(dihydrolipoyl)lysine + [Fe-S] cluster scaffold protein + 2 Hydrogen sulfide + 4 Fe2+ + 2 L-Methionine + 2 5'-Deoxyadenosine + 2 Oxidized [2Fe-2S] ferredoxin (R12423, EC 2.8.1.8). Catalysed by lipoyl synthase: Las.
(3) From the substrate of step 1: Octanoyl-[acp] => [Glycine cleavage system H]-N6-octanoyl-L-lysine. Reaction R12428 (Lipt2), as in step 1 of module M00883.
(4) [Glycine cleavage system H]-N6-octanoyl-L-lysine => Dihydrolipoylprotein. Reaction R12424 (Las), as in step 2 of module M00883.

Further reactions:
- Pyruvate + Thiamin diphosphate => 2-(alpha-Hydroxyethyl)thiamine diphosphate. Pyruvate + Thiamin diphosphate <=> 2-(alpha-Hydroxyethyl)thiamine diphosphate + CO2 (R00014, EC 1.2.4.1). Catalysed by pyruvate dehydrogenase E1 component subunit beta: Pdhb (143193202).
- 2-(alpha-Hydroxyethyl)thiamine diphosphate + Enzyme N6-(lipoyl)lysine <=> [Dihydrolipoyllysine-residue acetyltransferase] S-acetyldihydrolipoyllysine + Thiamin diphosphate (R03270, EC 1.2.4.1). Catalysed by pyruvate dehydrogenase E1 component subunit beta: Pdhb.
- [Dihydrolipoyllysine-residue acetyltransferase] S-acetyldihydrolipoyllysine => Acetyl-CoA + Enzyme N6-(dihydrolipoyl)lysine. Acetyl-CoA + Enzyme N6-(dihydrolipoyl)lysine <=> CoA + [Dihydrolipoyllysine-residue acetyltransferase] S-acetyldihydrolipoyllysine (R02569, EC 2.3.1.12). Catalysed by pyruvate dehydrogenase E2 component (dihydrolipoyllysine-residue acetyltransferase): muc (143204157).
- Enzyme N6-(dihydrolipoyl)lysine <=> Enzyme N6-(lipoyl)lysine. Enzyme N6-(dihydrolipoyl)lysine + NAD+ <=> Enzyme N6-(lipoyl)lysine + NADH + H+ (R07618, EC 1.8.1.4). Catalysed by dihydrolipoyl dehydrogenase: 143199646.
- Links Enzyme N6-(dihydrolipoyl)lysine + 2-Methylpropanoyl-CoA and [Dihydrolipoyllysine-residue (2-methylpropanoyl)transferase] S-(2-methylpropanoyl)dihydrolipoyllysine. 2-Methylpropanoyl-CoA + Enzyme N6-(dihydrolipoyl)lysine <=> CoA + [Dihydrolipoyllysine-residue (2-methylpropanoyl)transferase] S-(2-methylpropanoyl)dihydrolipoyllysine (R02662, EC 2.3.1.168). Catalysed by 2-oxoisovalerate dehydrogenase E2 component (dihydrolipoyl transacylase): Dbct (143196914).
- Links Enzyme N6-(dihydrolipoyl)lysine + (S)-2-Methylbutanoyl-CoA and [Dihydrolipoyllysine-residue (2-methylpropanoyl)transferase] S-(2-methylbutanoyl)dihydrolipoyllysine. (S)-2-Methylbutanoyl-CoA + Enzyme N6-(dihydrolipoyl)lysine <=> CoA + [Dihydrolipoyllysine-residue (2-methylpropanoyl)transferase] S-(2-methylbutanoyl)dihydrolipoyllysine (R03174, EC 2.3.1.168). Catalysed by 2-oxoisovalerate dehydrogenase E2 component (dihydrolipoyl transacylase): Dbct.
- Links Enzyme N6-(dihydrolipoyl)lysine + 3-Methylbutanoyl-CoA and [Dihydrolipoyllysine-residue (2-methylpropanoyl)transferase] S-(3-methylbutanoyl)dihydrolipoyllysine. 3-Methylbutanoyl-CoA + Enzyme N6-(dihydrolipoyl)lysine <=> CoA + [Dihydrolipoyllysine-residue (2-methylpropanoyl)transferase] S-(3-methylbutanoyl)dihydrolipoyllysine (R04097, EC 2.3.1.168). Catalysed by 2-oxoisovalerate dehydrogenase E2 component (dihydrolipoyl transacylase): Dbct.
- 2-Oxoglutarate + Thiamin diphosphate => 3-Carboxy-1-hydroxypropyl-ThPP. 2-Oxoglutarate + Thiamin diphosphate <=> 3-Carboxy-1-hydroxypropyl-ThPP + CO2 (R00621, EC 1.2.4.2). Catalysed by 2-oxoglutarate dehydrogenase E1 component: Ogdh (143202513), 143203189.
- 3-Carboxy-1-hydroxypropyl-ThPP + Enzyme N6-(lipoyl)lysine <=> [Dihydrolipoyllysine-residue succinyltransferase] S-succinyldihydrolipoyllysine + Thiamin diphosphate (R03316, EC 1.2.4.2). Catalysed by 2-oxoglutarate dehydrogenase E1 component: Ogdh, 143203189.
- Links Thiamin diphosphate + 3-Methyl-2-oxobutanoic acid and 2-Methyl-1-hydroxypropyl-ThPP. 3-Methyl-2-oxobutanoic acid + Thiamin diphosphate <=> 2-Methyl-1-hydroxypropyl-ThPP + CO2 (R07599, EC 1.2.4.4). Catalysed by 2-oxoisovalerate dehydrogenase E1 component subunit alpha: BckdhA (143190324); 2-oxoisovalerate dehydrogenase E1 component subunit beta: BckdhB (143199395).
- Links 2-Methyl-1-hydroxypropyl-ThPP + Enzyme N6-(lipoyl)lysine and Thiamin diphosphate + [Dihydrolipoyllysine-residue (2-methylpropanoyl)transferase] S-(2-methylpropanoyl)dihydrolipoyllysine. 2-Methyl-1-hydroxypropyl-ThPP + Enzyme N6-(lipoyl)lysine <=> [Dihydrolipoyllysine-residue (2-methylpropanoyl)transferase] S-(2-methylpropanoyl)dihydrolipoyllysine + Thiamin diphosphate (R07600, EC 1.2.4.4). Catalysed by 2-oxoisovalerate dehydrogenase E1 component subunit alpha: BckdhA; 2-oxoisovalerate dehydrogenase E1 component subunit beta: BckdhB.
- Links Thiamin diphosphate + 4-Methyl-2-oxopentanoate and 3-Methyl-1-hydroxybutyl-ThPP. 4-Methyl-2-oxopentanoate + Thiamin diphosphate <=> 3-Methyl-1-hydroxybutyl-ThPP + CO2 (R07601, EC 1.2.4.4). Catalysed by 2-oxoisovalerate dehydrogenase E1 component subunit alpha: BckdhA; 2-oxoisovalerate dehydrogenase E1 component subunit beta: BckdhB.
- Links 3-Methyl-1-hydroxybutyl-ThPP + Enzyme N6-(lipoyl)lysine and Thiamin diphosphate + [Dihydrolipoyllysine-residue (2-methylpropanoyl)transferase] S-(3-methylbutanoyl)dihydrolipoyllysine. 3-Methyl-1-hydroxybutyl-ThPP + Enzyme N6-(lipoyl)lysine <=> [Dihydrolipoyllysine-residue (2-methylpropanoyl)transferase] S-(3-methylbutanoyl)dihydrolipoyllysine + Thiamin diphosphate (R07602, EC 1.2.4.4). Catalysed by 2-oxoisovalerate dehydrogenase E1 component subunit alpha: BckdhA; 2-oxoisovalerate dehydrogenase E1 component subunit beta: BckdhB.
- Links Thiamin diphosphate + (S)-3-Methyl-2-oxopentanoic acid and 2-Methyl-1-hydroxybutyl-ThPP. (S)-3-Methyl-2-oxopentanoic acid + Thiamin diphosphate <=> 2-Methyl-1-hydroxybutyl-ThPP + CO2 (R07603, EC 1.2.4.4). Catalysed by 2-oxoisovalerate dehydrogenase E1 component subunit alpha: BckdhA; 2-oxoisovalerate dehydrogenase E1 component subunit beta: BckdhB.
- Links 2-Methyl-1-hydroxybutyl-ThPP + Enzyme N6-(lipoyl)lysine and Thiamin diphosphate + [Dihydrolipoyllysine-residue (2-methylpropanoyl)transferase] S-(2-methylbutanoyl)dihydrolipoyllysine. 2-Methyl-1-hydroxybutyl-ThPP + Enzyme N6-(lipoyl)lysine <=> [Dihydrolipoyllysine-residue (2-methylpropanoyl)transferase] S-(2-methylbutanoyl)dihydrolipoyllysine + Thiamin diphosphate (R07604, EC 1.2.4.4). Catalysed by 2-oxoisovalerate dehydrogenase E1 component subunit alpha: BckdhA; 2-oxoisovalerate dehydrogenase E1 component subunit beta: BckdhB.
- Thiamin diphosphate + 2-Oxoadipate => 4-Carboxy-1-hydroxybutyryl-ThPP. 2-Oxoadipate + Thiamin diphosphate <=> 4-Carboxy-1-hydroxybutyryl-ThPP + CO2 (R13166, EC 1.2.4.-). Catalysed by 2-oxoadipate dehydrogenase E1 component: 143200905.
- 4-Carboxy-1-hydroxybutyryl-ThPP + Enzyme N6-(lipoyl)lysine <=> [Dihydrolipoyllysine-residue succinyltransferase] S-glutaryldihydrolipoyllysine + Thiamin diphosphate (R13167, EC 1.2.4.-). Catalysed by 2-oxoadipate dehydrogenase E1 component: 143200905.
- [Dihydrolipoyllysine-residue succinyltransferase] S-glutaryldihydrolipoyllysine => Enzyme N6-(dihydrolipoyl)lysine + Glutaryl-CoA. Glutaryl-CoA + Enzyme N6-(dihydrolipoyl)lysine <=> CoA + [Dihydrolipoyllysine-residue succinyltransferase] S-glutaryldihydrolipoyllysine (R02571, EC 2.3.1.61). Catalysed by 2-oxoglutarate dehydrogenase E2 component (dihydrolipoamide succinyltransferase): 143201349.
- [Dihydrolipoyllysine-residue succinyltransferase] S-succinyldihydrolipoyllysine => Succinyl-CoA + Enzyme N6-(dihydrolipoyl)lysine. Succinyl-CoA + Enzyme N6-(dihydrolipoyl)lysine <=> CoA + [Dihydrolipoyllysine-residue succinyltransferase] S-succinyldihydrolipoyllysine (R02570, EC 2.3.1.61). Catalysed by 2-oxoglutarate dehydrogenase E2 component (dihydrolipoamide succinyltransferase): 143201349.
- Lipoyl-AMP => Enzyme N6-(lipoyl)lysine. Lipoyl-AMP + Lipoyl-carrier protein E2 <=> Enzyme N6-(lipoyl)lysine + AMP (R12450). Catalysed by lipoyltransferase 1: 143199209.

Modules complete in this genome:
- Glycine cleavage system (M00621)
- Lipoic acid biosynthesis, eukaryotes, octanoyl-ACP => dihydrolipoyl-H (M00882)
- Lipoic acid biosynthesis, animals and bacteria, octanoyl-ACP => dihydrolipoyl-H => dihydrolipoyl-E2 (M00883)
